Organism: Lysobacter spongiicola DSM 21749. Proteins placed by automatic annotation (unreviewed entries).

Sub-pathway: adenosylcobalamin from cob(II)yrinate a,c-diamide
Step 2 of 7: corrinoid adenosyltransferase (EC 2.5.1.17). Genes: SAMN02745674_01899 (A0A1T4QZU2)
  2 cob(II)yrinate a,c diamide + reduced [electron-transfer flavoprotein] + 2 ATP = 2 adenosylcob(III)yrinate a,c-diamide + 2 triphosphate + oxidized [electron-transfer flavoprotein] + 3 H(+) [RHEA:11528]
  2 cob(II)alamin + reduced [electron-transfer flavoprotein] + 2 ATP = 2 adenosylcob(III)alamin + 2 triphosphate + oxidized [electron-transfer flavoprotein] + 3 H(+) [RHEA:28671]

Sub-pathway: precorrin-2 from uroporphyrinogen III
Step 1 of 1: uroporphyrinogen-III C-methyltransferase (EC 2.1.1.107); precorrin-2 dehydrogenase (EC 1.3.1.76); sirohydrochlorin ferrochelatase (EC 4.99.1.4). Genes: cysG (SAMN02745674_01118, A0A1T4P774)
  uroporphyrinogen III + 2 S-adenosyl-L-methionine = precorrin-2 + 2 S-adenosyl-L-homocysteine + H(+) [RHEA:32459]
  precorrin-2 + NAD(+) = sirohydrochlorin + NADH + 2 H(+) [RHEA:15613]
  siroheme + 2 H(+) = sirohydrochlorin + Fe(2+) [RHEA:24360]

Pathway: adenosylcobalamin biosynthesis (cofactor biosynthesis) in Lysobacter spongiicola DSM 21749.
